AMP biosynthesis via salvage pathway in Janibacter limosus

Class: Purine metabolism. Proteins placed by automatic annotation (unreviewed entries).

Sub-pathway: AMP from ADP
Step 1 of 1: adenylate kinase (EC 2.7.4.3). Genes: adk (EXU32_11970, A0A4P6MVF8)
  AMP + ATP = 2 ADP [RHEA:12973]

Sub-pathway: AMP from adenine
Step 1 of 1: adenine phosphoribosyltransferase (EC 2.4.2.7). Genes: apt (EXU32_06460, A0A4P6MVS1)
  AMP + diphosphate = 5-phospho-alpha-D-ribose 1-diphosphate + adenine [RHEA:16609]
